Organism: Actinocatenispora comari. Proteins placed by automatic annotation (unreviewed entries).

Sub-pathway: (S)-allantoin from urate
Step 1 of 3: factor independent urate hydroxylase (EC 1.7.3.3). Genes: NUM_21170 (A0A8J4A9P6)
  urate + O2 + H2O = 5-hydroxyisourate + H2O2 [RHEA:21368]

Pathway: urate degradation (purine metabolism) in Actinocatenispora comari.
